EMBL GEMs Mycobacterium shimoidei DSM 44152: Membrane Metabolism
Organism: Mycobacterium shimoidei DSM 44152
20 reactions and 7 genes.
The model file names no subsystems; reactions are grouped by the subsystem or pathway that their identifiers have in BiGG, VMH, KEGG or MetaCyc, so a group may be only a fragment of its pathway.

reaction | equation | compartment | EC | gene rule | PMID
FASm220 | 3 H+ + (S)-Methylmalonyl-CoA + 2 NADPH + Arachidic acid → CO2 + CoA + H2O + 2 NADP+ + Methyl behenic acid | cytosol | - | WP_069394598.1 | -
FASm240 | 3 H+ + (S)-Methylmalonyl-CoA + 2 NADPH + Methyl behenic acid → CO2 + CoA + H2O + 2 NADP+ + Dimethyl lignoceric acid | cytosol | - | WP_069394598.1 | -
FASm260 | 3 H+ + (S)-Methylmalonyl-CoA + 2 NADPH + Dimethyl lignoceric acid → CO2 + CoA + H2O + 2 NADP+ + Tri-methyl hexacosanoate | cytosol | - | WP_069394598.1 | -
FASm280 | 3 H+ + (S)-Methylmalonyl-CoA + 2 NADPH + Tri-methyl hexacosanoate → CO2 + CoA + H2O + 2 NADP+ + Tetra-methyl octacosanoate | cytosol | - | WP_069394598.1 | -
PDIMAS | 2 H+ + 2 Tetra-methyl octacosanoate + Phthiocerol A → 2 H2O + Phthiocerol dimycocerosate A (Mtb) | cytosol | - | WP_069396502.1 | -
PPDIMAS | 2 H+ + 2 Tetra-methyl octacosanoate + Phenolphtiocerol → 2 H2O + Phenol phthiocerol dimycocerosate (Mtb) | cytosol | - | WP_069396502.1 | -
GGLUCT2 | 5 L Glutamyl L alanine → L-Alanine + 5-Oxoproline | cytosol | - | - | -
AACPS11 | 4-Hydroxybenzoate + Acyl carrier protein + ATP → AMP + Diphosphate + 4-hydroxybenzoyl ACP | cytosol | - | - | -
FASPHDCA | 24 H+ + 8 Malonyl-[acyl-carrier protein] + 16 NADPH + 4-hydroxybenzoyl ACP → 8 Acyl carrier protein + 8 CO2 + 8 H2O + 16 NADP+ + Phenol palmitic acid ACP | cytosol | - | - | -
ARACHTA | Acyl carrier protein + Arachidyl coenzyme A ⇌ CoA + Eicosanoyl-ACP (n-C20:0) | cytosol | - | - | -
PREPTHS | 14 H+ + 2 Malonyl-CoA + 2 (S)-Methylmalonyl-CoA + 10 NADPH + Eicosanoyl-ACP (n-C20:0) → 2 CO2 + 4 CoA + 5 H2O + 10 NADP+ + Phthiocerol precursor bound ACP | cytosol | - | WP_069394598.1 and WP_069396474.1 and WP_069396475.1 and WP_069396477.1 and WP_084226476.1 | -
PREPHACPH | H2O + Phthiocerol precursor bound ACP → Acyl carrier protein + H+ + Phthiocerol precursor | cytosol | - | WP_069396473.1 | -
PREPTTA | Acyl carrier protein + Phthiocerol precursor bound coenzyme A ⇌ CoA + Phthiocerol precursor bound ACP | cytosol | - | - | -
FACOALPREPH | ATP + CoA + Phthiocerol precursor → AMP + Diphosphate + Phthiocerol precursor bound coenzyme A | cytosol | - | WP_069396502.1 | -
PHTHDLS | H+ + Phthiocerol precursor → CO2 + Phthiodolone | cytosol | - | - | -
PHTHS | S-Adenosyl-L-methionine + NADPH + Phthiodolone → S-Adenosyl-L-homocysteine + NADP+ + Phthiocerol A | cytosol | - | - | -
PREPTHS2 | 14 H+ + 2 Malonyl-CoA + 2 (S)-Methylmalonyl-CoA + 10 NADPH + Phenol palmitic acid ACP → 2 CO2 + 4 CoA + 5 H2O + 10 NADP+ + Phenolic phthiocerol precursor bound ACP | cytosol | - | WP_069394598.1 and WP_069396474.1 and WP_069396475.1 and WP_069396477.1 and WP_084226476.1 | -
PREPPACPH | H2O + Phenolic phthiocerol precursor bound ACP → Acyl carrier protein + H+ + Phenolic phthiocerol precursor | cytosol | - | WP_069396473.1 | -
PHTHDLS2 | H+ + Phenolic phthiocerol precursor → CO2 + Phenolic phthiodiolone | cytosol | - | - | -
PHTHS2 | S-Adenosyl-L-methionine + NADPH + Phenolic phthiodiolone → S-Adenosyl-L-homocysteine + NADP+ + Phenolphtiocerol | cytosol | - | - | -